A KEGG organism pathway
Organism: Parastagonospora nodorum (Eukaryotes > Fungi > Ascomycetes > Dothideomycetes)
Derived from the reference map by orthology, which does not show that the pathway is active here.

## Genes
SNOG_08845 (SNOG_08846): hypothetical protein [K10413]
SNOG_15178: hypothetical protein [K10415]
SNOG_03019: hypothetical protein [K10416]
SNOG_07590: hypothetical protein [K10419]
SNOG_04965: hypothetical protein [K10420]
SNOG_07324: hypothetical protein [K04648]
SNOG_10625: hypothetical protein [K10427]
SNOG_05656: hypothetical protein [K16575]
SNOG_04558: hypothetical protein [K10365]
SNOG_01217: hypothetical protein [K16536]
SNOG_04269: hypothetical protein [K07374]
SNOG_01762: hypothetical protein [K07374]
SNOG_06790 (SNOG_06791): hypothetical protein [K07375]
SNOG_10731: hypothetical protein [K10389]
SNOG_06549: hypothetical protein [K10396; EC 5.6.1.3]
SNOG_04288 (SNOG_04289): hypothetical protein [K10392]
SNOG_00411: hypothetical protein [K10398]
SNOG_03579: hypothetical protein [K11498]
SNOG_00193: hypothetical protein [K10401]
SNOG_12563: hypothetical protein [K10393]
SNOG_12905: hypothetical protein [K10405; EC 5.6.1.4]
SNOG_04683: hypothetical protein [K10356]
SNOG_09414: hypothetical protein [K10357]
SNOG_09711: hypothetical protein [K10352]
SNOG_01139: hypothetical protein [K10355]
SNOG_03449: hypothetical protein [K17945]

This pathway is Motor proteins - Parastagonospora nodorum.
KEGG pathway pno04814
Class: Cellular Processes > Cell motility
